Pantothenate and CoA biosynthesis - Rhizosphaericola mali
KEGG pathway arac00770
Organism: Rhizosphaericola mali (Prokaryotes > Bacteria > Bacteroidota > Rhizosphaericola)
The steps and any description are KEGG's general ones. This genome's genes are matched to them by orthology.
Class: Metabolism > Metabolism of cofactors and vitamins

## Pantothenate biosynthesis, valine/L-aspartate => pantothenate (module M00119, complete in this genome)
(1) L-Valine <=> 3-Methyl-2-oxobutanoic acid. L-Valine + 2-Oxoglutarate <=> 3-Methyl-2-oxobutanoic acid + L-Glutamate (R01214, EC 2.6.1.42). Catalysed by branched-chain amino acid aminotransferase: E0W69_019850.
(2) 3-Methyl-2-oxobutanoic acid => 2-Dehydropantoate. 5,10-Methylenetetrahydrofolate + 3-Methyl-2-oxobutanoic acid + H2O <=> Tetrahydrofolate + 2-Dehydropantoate (R01226, EC 2.1.2.11). Catalysed by 3-methyl-2-oxobutanoate hydroxymethyltransferase: panB (E0W69_005765).
(3) 2-Dehydropantoate <=> (R)-Pantoate. (R)-Pantoate + NADP+ <=> 2-Dehydropantoate + NADPH + H+ (R02472, EC 1.1.1.169). Catalysed by 2-dehydropantoate 2-reductase: E0W69_010075, E0W69_018845.
(4) New starting compound: L-Aspartate => beta-Alanine. L-Aspartate <=> beta-Alanine + CO2 (R00489, EC 4.1.1.11). Catalysed by aspartate 1-decarboxylase: E0W69_012950; tyrosine decarboxylase / aspartate 1-decarboxylase: E0W69_002380.
(5) (R)-Pantoate + beta-Alanine => Pantothenate. ATP + (R)-Pantoate + beta-Alanine <=> AMP + Diphosphate + Pantothenate (R02473, EC 6.3.2.1). Catalysed by pantoate--beta-alanine ligase: E0W69_004285.

## Coenzyme A biosynthesis, pantothenate => CoA (module M00120, complete in this genome)
(1) Pantothenate => D-4'-Phosphopantothenate. ATP + Pantothenate <=> ADP + D-4'-Phosphopantothenate (R03018, EC 2.7.1.33). Catalysed by type III pantothenate kinase: E0W69_016605.
(2) D-4'-Phosphopantothenate => (R)-4'-Phosphopantothenoyl-L-cysteine. CTP + D-4'-Phosphopantothenate + L-Cysteine <=> CMP + Diphosphate + (R)-4'-Phosphopantothenoyl-L-cysteine (R04231, EC 6.3.2.5). Catalysed by phosphopantothenoylcysteine decarboxylase / phosphopantothenate---cysteine ligase: coaBC (E0W69_011970).
(3) (R)-4'-Phosphopantothenoyl-L-cysteine => Pantetheine 4'-phosphate. (R)-4'-Phosphopantothenoyl-L-cysteine <=> Pantetheine 4'-phosphate + CO2 (R03269, EC 4.1.1.36). Catalysed by phosphopantothenoylcysteine decarboxylase / phosphopantothenate---cysteine ligase: coaBC.
(4) Pantetheine 4'-phosphate <=> Dephospho-CoA. ATP + Pantetheine 4'-phosphate <=> Diphosphate + Dephospho-CoA (R03035, EC 2.7.7.3). Catalysed by pantetheine-phosphate adenylyltransferase: coaD (E0W69_019960).
(5) Dephospho-CoA => CoA. ATP + Dephospho-CoA <=> ADP + CoA (R00130, EC 2.7.1.24). Catalysed by dephospho-CoA kinase: E0W69_015690.

## Further reactions
* Acyl-carrier protein => Pantetheine 4'-phosphate + Apo-[acyl-carrier protein]. Acyl-carrier protein + H2O <=> Pantetheine 4'-phosphate + Apo-[acyl-carrier protein] (R01623, EC 3.1.4.14). Catalysed by acyl carrier protein phosphodiesterase: E0W69_001930.
* Pyruvate => (S)-2-Acetolactate. (S)-2-Acetolactate + CO2 <=> 2 Pyruvate (R00226, EC 2.2.1.6). Catalysed by acetolactate synthase I/II/III large subunit: alsS (E0W69_010280), ilvB (E0W69_011065), E0W69_011180; acetolactate synthase I/III small subunit: ilvN (E0W69_011070).
* (S)-2-Acetolactate => (R)-2,3-Dihydroxy-3-methylbutanoate. (R)-2,3-Dihydroxy-3-methylbutanoate + NADP+ <=> (S)-2-Acetolactate + NADPH + H+ (R04439, EC 1.1.1.86). Catalysed by ketol-acid reductoisomerase: ilvC (E0W69_011075).
* (R)-2,3-Dihydroxy-3-methylbutanoate => 3-Methyl-2-oxobutanoic acid. (R)-2,3-Dihydroxy-3-methylbutanoate <=> 3-Methyl-2-oxobutanoic acid + H2O (R04441, EC 4.2.1.9). Catalysed by dihydroxy-acid dehydratase: ilvD (E0W69_011060).
* Pantetheine => Pantetheine 4'-phosphate. ATP + Pantetheine <=> ADP + Pantetheine 4'-phosphate (R02971, EC 2.7.1.33). Catalysed by type III pantothenate kinase: E0W69_016605.
* N-((R)-Pantothenoyl)-L-cysteine => (R)-4'-Phosphopantothenoyl-L-cysteine. ATP + N-((R)-Pantothenoyl)-L-cysteine <=> ADP + (R)-4'-Phosphopantothenoyl-L-cysteine (R04391, EC 2.7.1.33). Catalysed by type III pantothenate kinase: E0W69_016605.

## Modules complete in this genome
* Valine/isoleucine biosynthesis, pyruvate => valine / 2-oxobutanoate => isoleucine (M00019)
* Pantothenate biosynthesis, valine/L-aspartate => pantothenate (M00119)
* Coenzyme A biosynthesis, pantothenate => CoA (M00120)
